Organism: Homo sapiens

Predicted complexes listed under this subunit:
1. [this subunit], IRX4, MAGEB6 [hu.MAP3]
2. MAGEB3, [this subunit], MAGEB6 [hu.MAP]
3. MAGEB3, [this subunit], SPAG1, MAGEB6 [hu.MAP]
4. MAGEB3, [this subunit], MAGEB6, FBXL18 [hu.MAP]

Subunit: MAGEA1